# Ccl3
Organism: Mus musculus (translated from human by orthology)
Evidence: text mining, prediction, high-throughput screens or automatic expansion of pathway diagrams; not curated as such by hand
Identifier: P10855
Protein name: C-C motif chemokine 3

Text-mined or predicted regulation:
- Cebpg (CCAAT/enhancer-binding protein gamma) induces transcription of Ccl3 [ExTRI; PMID 8355682]
- Eomes (Eomesodermin homolog) induces transcription of Ccl3 [ExTRI; PMID 24006458]
- Foxc2 (Forkhead box protein C2) induces transcription of Ccl3 [ExTRI; PMID 8474441]
- Kat6b induces transcription of Ccl3 [ExTRI; PMID 9885903]
- Nr4a1 (Nuclear receptor subfamily 4 group A member 1) represses transcription of Ccl3 [GEREDB; PMID 16873729]
- Nr4a2 (Nuclear receptor subfamily 4 group A member 2) represses transcription of Ccl3 [GEREDB; PMID 16873729]
- Nr4a3 (Nuclear receptor subfamily 4 group A member 3) represses transcription of Ccl3 [GEREDB; PMID 16873729]
- Spi1 (Transcription factor PU.1) induces transcription of Ccl3 [ExTRI; PMID 18485892]
- Transcription factors without a cited paper, each regulates transcription of Ccl3: Batf, Bcl11a, Ebf1, Mef2a, Mef2c, Pax5 [ENCODE-proximal]; Ctcf, Ep300, Jund, Rxra [ENCODE-distal]; Ets1, Sp1 [RegNetwork, TRED, DoRothEA confidence D]; Jun [ARACNe-GTEx, KEGG, DoRothEA confidence D]